Riboflavin biosynthesis in Stanieria cyanosphaera PCC 7437

Class: Cofactor biosynthesis. Proteins placed by automatic annotation (unreviewed entries).

Sub-pathway: 2-hydroxy-3-oxobutyl phosphate from D-ribulose 5-phosphate
Step 1 of 1: 3,4-dihydroxy-2-butanone-4-phosphate synthase (EC 4.1.99.12); GTP cyclohydrolase II (EC 3.5.4.25). Genes: ribBA (Sta7437_1829, K9XUP4)
  D-ribulose 5-phosphate = (2S)-2-hydroxy-3-oxobutyl phosphate + formate + H(+) [RHEA:18457]
  GTP + 4 H2O = 2,5-diamino-6-hydroxy-4-(5-phosphoribosylamino)-pyrimidine + formate + 2 phosphate + 3 H(+) [RHEA:23704]

Sub-pathway: 5-amino-6-(D-ribitylamino)uracil from GTP
Step 2 of 4: diaminohydroxyphosphoribosylaminopyrimidine deaminase (EC 3.5.4.26); 5-amino-6-(5-phosphoribosylamino)uracil reductase (EC 1.1.1.193). Genes: Sta7437_1628 (K9XRP7)
  2,5-diamino-6-hydroxy-4-(5-phosphoribosylamino)-pyrimidine + H2O + H(+) = 5-amino-6-(5-phospho-D-ribosylamino)uracil + NH4(+) [RHEA:21868]
  5-amino-6-(5-phospho-D-ribitylamino)uracil + NADP(+) = 5-amino-6-(5-phospho-D-ribosylamino)uracil + NADPH + H(+) [RHEA:17845]

Sub-pathway: riboflavin from 2-hydroxy-3-oxobutyl phosphate and 5-amino-6-(D-ribitylamino)uracil
Step 1 of 2: 6,7-dimethyl-8-ribityllumazine synthase (EC 2.5.1.78). Genes: ribH (Sta7437_3396, K9XZ05)
  (2S)-2-hydroxy-3-oxobutyl phosphate + 5-amino-6-(D-ribitylamino)uracil = 6,7-dimethyl-8-(1-D-ribityl)lumazine + phosphate + 2 H2O + H(+) [RHEA:26152]
